A KEGG organism pathway
Organism: Neodiprion pinetum (white pine sawfly) (Eukaryotes > Animals > Insects > Hymenoptera)
Genes are placed on KEGG's reference pathway by orthology. The organism may not use every step.

[Reaction sequence 1]
1. Acetyl-CoA + Oxaloacetate <=> Citrate. Citrate + CoA <=> Acetyl-CoA + H2O + Oxaloacetate (R00351, EC 2.3.3.1). Catalysed by citrate synthase: kdn (124218226).
2. Citrate <=> Isocitrate. Citrate <=> cis-Aconitate + H2O (R01325, EC 4.2.1.3). Catalysed by aconitate hydratase: 124212806, 124221206. Then: Isocitrate <=> cis-Aconitate + H2O (R01900, EC 4.2.1.3). Catalysed by aconitate hydratase: 124212806, 124221206. Alternatively: Citrate <=> Isocitrate (R01324, EC 4.2.1.3). Catalysed by aconitate hydratase: 124212806, 124221206.
3. Isocitrate => 2-Oxoglutarate. Isocitrate + NADP+ <=> Oxalosuccinate + NADPH + H+ (R01899, EC 1.1.1.42). Catalysed by isocitrate dehydrogenase: Idh (124219454). Then: Oxalosuccinate <=> 2-Oxoglutarate + CO2 (R00268, EC 1.1.1.42). Catalysed by isocitrate dehydrogenase: Idh. Alternatively: Isocitrate + NADP+ <=> 2-Oxoglutarate + CO2 + NADPH + H+ (R00267, EC 1.1.1.42). Catalysed by isocitrate dehydrogenase: Idh. Alternatively: Isocitrate + NAD+ <=> 2-Oxoglutarate + CO2 + NADH + H+ (R00709, EC 1.1.1.41). Catalysed by isocitrate dehydrogenase (NAD+): Idh3g (124211699), Idh3b (124218277), Idh3a (124221878).
4. 2-Oxoglutarate + Enzyme N6-(lipoyl)lysine => [Dihydrolipoyllysine-residue succinyltransferase] S-succinyldihydrolipoyllysine. 2-Oxoglutarate + Thiamin diphosphate <=> 3-Carboxy-1-hydroxypropyl-ThPP + CO2 (R00621, EC 1.2.4.2). Catalysed by 2-oxoglutarate dehydrogenase E1 component: 124212803, Nc73EF (124217425). Then: 3-Carboxy-1-hydroxypropyl-ThPP + Enzyme N6-(lipoyl)lysine <=> [Dihydrolipoyllysine-residue succinyltransferase] S-succinyldihydrolipoyllysine + Thiamin diphosphate (R03316, EC 1.2.4.2). Catalysed by 2-oxoglutarate dehydrogenase E1 component: 124212803, Nc73EF. Alternatively: 2-Oxoglutarate + Enzyme N6-(lipoyl)lysine <=> [Dihydrolipoyllysine-residue succinyltransferase] S-succinyldihydrolipoyllysine + CO2 (R01700, EC 1.2.4.2). Catalysed by 2-oxoglutarate dehydrogenase E1 component: 124212803, Nc73EF.
5. [Dihydrolipoyllysine-residue succinyltransferase] S-succinyldihydrolipoyllysine <=> Succinyl-CoA + Enzyme N6-(dihydrolipoyl)lysine. Succinyl-CoA + Enzyme N6-(dihydrolipoyl)lysine <=> CoA + [Dihydrolipoyllysine-residue succinyltransferase] S-succinyldihydrolipoyllysine (R02570, EC 2.3.1.61). Catalysed by 2-oxoglutarate dehydrogenase E2 component (dihydrolipoamide succinyltransferase): 124222834.
6. Enzyme N6-(dihydrolipoyl)lysine <=> Enzyme N6-(lipoyl)lysine. Enzyme N6-(dihydrolipoyl)lysine + NAD+ <=> Enzyme N6-(lipoyl)lysine + NADH + H+ (R07618, EC 1.8.1.4). Catalysed by dihydrolipoyl dehydrogenase: 124216392.
7. Succinyl-CoA <=> Succinate. GTP + Succinate + CoA <=> GDP + Orthophosphate + Succinyl-CoA (R00432, EC 6.2.1.4). Catalysed by succinyl-CoA synthetase alpha subunit: Scsalpha1 (124216805); succinyl-CoA synthetase beta subunit: 124217302, 124217933, 124218857. Alternatively: ITP + Succinate + CoA <=> IDP + Orthophosphate + Succinyl-CoA (R00727, EC 6.2.1.4). Catalysed by succinyl-CoA synthetase alpha subunit: Scsalpha1; succinyl-CoA synthetase beta subunit: 124217302, 124217933, 124218857.
8. Succinate <=> Fumarate. Quinone + Succinate <=> Hydroquinone + Fumarate (R02164, EC 1.3.5.1). Catalysed by succinate dehydrogenase (ubiquinone) flavoprotein subunit: SdhA (124223699), 124224825; succinate dehydrogenase (ubiquinone) iron-sulfur subunit: SdhB (124213303), 124220177; succinate dehydrogenase (ubiquinone) cytochrome b560 subunit: 124217175; succinate dehydrogenase (ubiquinone) membrane anchor subunit: SdhD (124216649).
9. Fumarate <=> (S)-Malate. (S)-Malate <=> Fumarate + H2O (R01082, EC 4.2.1.2). Catalysed by fumarate hydratase, class II: 124222121.
10. (S)-Malate <=> Oxaloacetate. (S)-Malate + NAD+ <=> Oxaloacetate + NADH + H+ (R00342, EC 1.1.1.37). Catalysed by malate dehydrogenase: Mdh1 (124215285); malate dehydrogenase: 124212321, Mdh2 (124213964), 124215572.

[Reaction sequence 2]
1. Pyruvate + Thiamin diphosphate => 2-(alpha-Hydroxyethyl)thiamine diphosphate. Pyruvate + Thiamin diphosphate <=> 2-(alpha-Hydroxyethyl)thiamine diphosphate + CO2 (R00014, EC 1.2.4.1). Catalysed by pyruvate dehydrogenase E1 component subunit alpha: 124211740; pyruvate dehydrogenase E1 component subunit beta: Pdhb (124219034).
2. 2-(alpha-Hydroxyethyl)thiamine diphosphate + Enzyme N6-(lipoyl)lysine <=> [Dihydrolipoyllysine-residue acetyltransferase] S-acetyldihydrolipoyllysine + Thiamin diphosphate (R03270, EC 1.2.4.1). Catalysed by pyruvate dehydrogenase E1 component subunit alpha: 124211740; pyruvate dehydrogenase E1 component subunit beta: Pdhb.
3. [Dihydrolipoyllysine-residue acetyltransferase] S-acetyldihydrolipoyllysine <=> Acetyl-CoA + Enzyme N6-(dihydrolipoyl)lysine. Acetyl-CoA + Enzyme N6-(dihydrolipoyl)lysine <=> CoA + [Dihydrolipoyllysine-residue acetyltransferase] S-acetyldihydrolipoyllysine (R02569, EC 2.3.1.12). Catalysed by pyruvate dehydrogenase E2 component (dihydrolipoyllysine-residue acetyltransferase): muc (124217417), 124221856.
Alternative to steps 1-3: Pyruvate => Acetyl-CoA. Pyruvate + CoA + NAD+ <=> Acetyl-CoA + CO2 + NADH + H+ (R00209, EC 1.2.1.104). Catalysed by pyruvate dehydrogenase E1 component subunit alpha: 124211740; pyruvate dehydrogenase E1 component subunit beta: Pdhb; dihydrolipoyl dehydrogenase: 124216392; pyruvate dehydrogenase E2 component (dihydrolipoyllysine-residue acetyltransferase): muc, 124221856.
4. Enzyme N6-(dihydrolipoyl)lysine <=> Enzyme N6-(lipoyl)lysine. Reaction R07618 (124216392), as in step 6 of reaction sequence 1.

[Further reactions]
Acetyl-CoA + Oxaloacetate <=> Citrate. ATP + Citrate + CoA <=> ADP + Orthophosphate + Acetyl-CoA + Oxaloacetate (R00352, EC 2.3.3.8). Catalysed by ATP citrate (pro-S)-lyase: ATPCL (124216706).
Oxaloacetate => Phosphoenolpyruvate. GTP + Oxaloacetate <=> GDP + Phosphoenolpyruvate + CO2 (R00431, EC 4.1.1.32). Catalysed by phosphoenolpyruvate carboxykinase (GTP): 124215216.
Oxaloacetate => Phosphoenolpyruvate. ITP + Oxaloacetate <=> IDP + Phosphoenolpyruvate + CO2 (R00726, EC 4.1.1.32). Catalysed by phosphoenolpyruvate carboxykinase (GTP): 124215216.
Pyruvate => Oxaloacetate. ATP + Pyruvate + HCO3- <=> ADP + Orthophosphate + Oxaloacetate (R00344, EC 6.4.1.1). Catalysed by pyruvate carboxylase: PCB (124220828).

[Compounds on the reference map, across all species]
Pyruvate; Acetyl-CoA; 2-Oxoglutarate; Oxaloacetate; Succinate; Thiamin diphosphate; Phosphoenolpyruvate; Succinyl-CoA; Fumarate; (S)-Malate; Citrate; Isocitrate; cis-Aconitate; 2-(alpha-Hydroxyethyl)thiamine diphosphate; Oxalosuccinate; 3-Carboxy-1-hydroxypropyl-ThPP; Enzyme N6-(lipoyl)lysine; Enzyme N6-(dihydrolipoyl)lysine; [Dihydrolipoyllysine-residue succinyltransferase] S-succinyldihydrolipoyllysine; [Dihydrolipoyllysine-residue acetyltransferase] S-acetyldihydrolipoyllysine

The pathway described above: Citrate cycle (TCA cycle) - Neodiprion pinetum (white pine sawfly)
KEGG pathway npt00020
Class: Metabolism > Carbohydrate metabolism

The citrate cycle (TCA cycle, Krebs cycle) is an important aerobic pathway for the final steps of the oxidation of carbohydrates and fatty acids. The cycle starts with acetyl-CoA, the activated form of acetate, derived from glycolysis and pyruvate oxidation for carbohydrates and from beta oxidation of fatty acids. The two-carbon acetyl group in acetyl-CoA is transferred to the four-carbon compound of oxaloacetate to form the six-carbon compound of citrate. In a series of reactions two carbons in citrate are oxidized to CO2 and the reaction pathway supplies NADH for use in the oxidative phosphorylation and other metabolic processes. The pathway also supplies important precursor metabolites including 2-oxoglutarate. At the end of the cycle the remaining four-carbon part is transformed back to oxaloacetate. According to the genome sequence data, many organisms seem to lack genes for the full cycle, but contain genes for specific segments.

[Modules complete in this genome]
Citrate cycle, first carbon oxidation, oxaloacetate => 2-oxoglutarate (M00010)
Citrate cycle, second carbon oxidation, 2-oxoglutarate => oxaloacetate (M00011)
Gluconeogenesis, oxaloacetate => fructose-6P (M00003)
Citrate cycle (TCA cycle, Krebs cycle) (M00009)
Pyruvate oxidation, pyruvate => acetyl-CoA (M00307)

[Related pathways]
Glycolysis / Gluconeogenesis; Ascorbate and aldarate metabolism; Fatty acid biosynthesis; Fatty acid elongation; Fatty acid degradation; Oxidative phosphorylation; Arginine biosynthesis; Alanine, aspartate and glutamate metabolism; Valine, leucine and isoleucine degradation; Tyrosine metabolism; D-Amino acid metabolism; Glyoxylate and dicarboxylate metabolism
